Organism: Pan troglodytes

Receptors in cell-cell communication lists:
1. ITGB1: listed by ConnectomeDB2025; inferred from the human pair; PMID 38866293

Ligand: COL10A1